# Lysine biosynthesis - Proteus sp. CD3
KEGG pathway prot00300
Organism: Proteus sp. CD3 (Prokaryotes > Bacteria > Enterobacteria > Proteus)
Projected from a reference pathway through KEGG orthologs, so not all of it need apply to this organism.
Class: Metabolism > Amino acid metabolism

## Lysine biosynthesis, succinyl-DAP pathway, aspartate => lysine (module M00016, complete in this genome)
1. L-Aspartate => 4-Phospho-L-aspartate. ATP + L-Aspartate <=> ADP + 4-Phospho-L-aspartate (R00480, EC 2.7.2.4). Catalysed by aspartate kinase: BTA34_15050; bifunctional aspartokinase / homoserine dehydrogenase 1: BTA34_01680; bifunctional aspartokinase / homoserine dehydrogenase 2: BTA34_17305.
2. 4-Phospho-L-aspartate => L-Aspartate 4-semialdehyde. L-Aspartate 4-semialdehyde + Orthophosphate + NADP+ <=> 4-Phospho-L-aspartate + NADPH + H+ (R02291, EC 1.2.1.11). Catalysed by aspartate-semialdehyde dehydrogenase: BTA34_16910.
3. L-Aspartate 4-semialdehyde => (2S,4S)-4-Hydroxy-2,3,4,5-tetrahydrodipicolinate. L-Aspartate 4-semialdehyde + Pyruvate <=> (2S,4S)-4-Hydroxy-2,3,4,5-tetrahydrodipicolinate + H2O (R10147, EC 4.3.3.7). Catalysed by 4-hydroxy-tetrahydrodipicolinate synthase: BTA34_04365, BTA34_09375, BTA34_15985.
4. (2S,4S)-4-Hydroxy-2,3,4,5-tetrahydrodipicolinate => 2,3,4,5-Tetrahydrodipicolinate. 2,3,4,5-Tetrahydrodipicolinate + NAD+ + H2O <=> (2S,4S)-4-Hydroxy-2,3,4,5-tetrahydrodipicolinate + NADH + H+ (R04198, EC 1.17.1.8). Catalysed by 4-hydroxy-tetrahydrodipicolinate reductase: BTA34_01775. Alternatively: 2,3,4,5-Tetrahydrodipicolinate + NADP+ + H2O <=> (2S,4S)-4-Hydroxy-2,3,4,5-tetrahydrodipicolinate + NADPH + H+ (R04199, EC 1.17.1.8). Catalysed by 4-hydroxy-tetrahydrodipicolinate reductase: BTA34_01775.
5. 2,3,4,5-Tetrahydrodipicolinate => N-Succinyl-2-L-amino-6-oxoheptanedioate. Succinyl-CoA + 2,3,4,5-Tetrahydrodipicolinate + H2O <=> CoA + N-Succinyl-2-L-amino-6-oxoheptanedioate (R04365, EC 2.3.1.117). Catalysed by 2,3,4,5-tetrahydropyridine-2,6-dicarboxylate N-succinyltransferase: BTA34_13285.
6. N-Succinyl-2-L-amino-6-oxoheptanedioate <=> N-Succinyl-LL-2,6-diaminoheptanedioate. N-Succinyl-LL-2,6-diaminoheptanedioate + 2-Oxoglutarate <=> N-Succinyl-2-L-amino-6-oxoheptanedioate + L-Glutamate (R04475, EC 2.6.1.17). Catalysed by acetylornithine/N-succinyldiaminopimelate aminotransferase: BTA34_15400.
7. N-Succinyl-LL-2,6-diaminoheptanedioate => LL-2,6-Diaminoheptanedioate. N-Succinyl-LL-2,6-diaminoheptanedioate + H2O <=> Succinate + LL-2,6-Diaminoheptanedioate (R02734, EC 3.5.1.18). Catalysed by succinyl-diaminopimelate desuccinylase: BTA34_09315.
8. LL-2,6-Diaminoheptanedioate <=> meso-2,6-Diaminoheptanedioate (R02735, EC 5.1.1.7). Catalysed by diaminopimelate epimerase: BTA34_17925.
9. meso-2,6-Diaminoheptanedioate => L-Lysine. meso-2,6-Diaminoheptanedioate <=> L-Lysine + CO2 (R00451, EC 4.1.1.20). Catalysed by diaminopimelate decarboxylase: BTA34_03255.

## Further reactions
* L-2-Amino-6-oxoheptanedioate <=> meso-2,6-Diaminoheptanedioate. meso-2,6-Diaminoheptanedioate + NADP+ + H2O <=> L-2-Amino-6-oxoheptanedioate + Ammonia + NADPH + H+ (R02755, EC 1.4.1.16). Catalysed by diaminopimelate dehydrogenase: BTA34_02460.
* meso-2,6-Diaminoheptanedioate => UDP-N-acetylmuramoyl-L-alanyl-gamma-D-glutamyl-meso-2,6-diaminopimelate. ATP + UDP-N-acetylmuramoyl-L-alanyl-D-glutamate + meso-2,6-Diaminoheptanedioate <=> ADP + Orthophosphate + UDP-N-acetylmuramoyl-L-alanyl-gamma-D-glutamyl-meso-2,6-diaminopimelate (R02788, EC 6.3.2.13). Catalysed by UDP-N-acetylmuramoyl-L-alanyl-D-glutamate--2,6-diaminopimelate ligase: BTA34_11845.
* UDP-N-acetylmuramoyl-L-alanyl-gamma-D-glutamyl-meso-2,6-diaminopimelate => UDP-N-acetylmuramoyl-L-alanyl-D-glutamyl-6-carboxy-L-lysyl-D-alanyl-D-alanine. ATP + UDP-N-acetylmuramoyl-L-alanyl-gamma-D-glutamyl-meso-2,6-diaminopimelate + D-Alanyl-D-alanine <=> ADP + Orthophosphate + UDP-N-acetylmuramoyl-L-alanyl-D-glutamyl-6-carboxy-L-lysyl-D-alanyl-D-alanine (R04617, EC 6.3.2.10). Catalysed by UDP-N-acetylmuramoyl-tripeptide--D-alanyl-D-alanine ligase: BTA34_11840.
* L-Homoserine <=> L-Aspartate 4-semialdehyde. L-Homoserine + NAD+ <=> L-Aspartate 4-semialdehyde + NADH + H+ (R01773, EC 1.1.1.3). Catalysed by bifunctional aspartokinase / homoserine dehydrogenase 1: BTA34_01680; bifunctional aspartokinase / homoserine dehydrogenase 2: BTA34_17305.
* L-Homoserine <=> L-Aspartate 4-semialdehyde. L-Homoserine + NADP+ <=> L-Aspartate 4-semialdehyde + NADPH + H+ (R01775, EC 1.1.1.3). Catalysed by bifunctional aspartokinase / homoserine dehydrogenase 1: BTA34_01680; bifunctional aspartokinase / homoserine dehydrogenase 2: BTA34_17305.

## Modules complete in this genome
* Lysine biosynthesis, DAP dehydrogenase pathway, aspartate => lysine (M00526)
* Lysine biosynthesis, succinyl-DAP pathway, aspartate => lysine (M00016)
